A KEGG organism pathway
Organism: Microbulbifer celer (Prokaryotes > Bacteria > other Gammaproteobacteria > Microbulbifer)
Genes are placed on KEGG's reference pathway by orthology. The organism may not use every step.

## Reaction sequence 1
(1) L-Aspartate => Iminoaspartate. L-Aspartate + Oxygen <=> Iminoaspartate + Hydrogen peroxide (R00481, EC 1.4.3.16). Catalysed by L-aspartate oxidase: nadB (LPW13_05200).
(2) Iminoaspartate => Quinolinate. Quinolinate + 2 H2O + Orthophosphate <=> Iminoaspartate + Glycerone phosphate (R04292, EC 2.5.1.72). Catalysed by quinolinate synthase: nadA (LPW13_10975).
(3) Quinolinate => Nicotinate D-ribonucleotide. Nicotinate D-ribonucleotide + Diphosphate + CO2 <=> Quinolinate + 5-Phospho-alpha-D-ribose 1-diphosphate (R03348, EC 2.4.2.19). Catalysed by nicotinate-nucleotide pyrophosphorylase (carboxylating): nadC (LPW13_03910).
(4) Nicotinate D-ribonucleotide <=> Deamino-NAD+. ATP + Nicotinate D-ribonucleotide <=> Diphosphate + Deamino-NAD+ (R03005, EC 2.7.7.1, 2.7.7.18). Catalysed by nicotinate-nucleotide adenylyltransferase: nadD (LPW13_10460); bifunctional NMN adenylyltransferase/nudix hydrolase: LPW13_17605.
(5) Deamino-NAD+ => NAD+. ATP + Deamino-NAD+ + L-Glutamine + H2O <=> AMP + Diphosphate + NAD+ + L-Glutamate (R00257, EC 6.3.5.1). Catalysed by NAD+ synthase (glutamine-hydrolysing): LPW13_11660.

## Further reactions
- Succinate semialdehyde => Succinate. Succinate semialdehyde + NAD+ + H2O <=> Succinate + NADH + H+ (R00713, EC 1.2.1.16). Catalysed by succinate-semialdehyde dehydrogenase / glutarate-semialdehyde dehydrogenase: LPW13_03145, LPW13_17370.
- Succinate semialdehyde => Succinate. Succinate semialdehyde + NADP+ + H2O <=> Succinate + NADPH + H+ (R00714, EC 1.2.1.16, 1.2.1.79). Catalysed by succinate-semialdehyde dehydrogenase / glutarate-semialdehyde dehydrogenase: LPW13_03145, LPW13_17370.
- Nicotinate D-ribonucleotide => Nicotinate D-ribonucleoside. Nicotinate D-ribonucleotide + H2O <=> Nicotinate D-ribonucleoside + Orthophosphate (R03346, EC 3.1.3.5). Catalysed by 5'-nucleotidase: LPW13_06930.
- Deamino-NAD+ => Nicotinate D-ribonucleotide. Deamino-NAD+ + H2O <=> AMP + Nicotinate D-ribonucleotide (R03004, EC 3.6.1.22, 3.6.1.9). Catalysed by NAD+ diphosphatase: nudC (LPW13_08425); nucleoside triphosphate diphosphatase: mazG (LPW13_05285).
- NAD+ => Nicotinamide D-ribonucleotide. NAD+ + H2O <=> AMP + Nicotinamide D-ribonucleotide (R00103, EC 3.6.1.22, 3.6.1.9). Catalysed by NAD+ diphosphatase: nudC; nucleoside triphosphate diphosphatase: mazG.
- Nicotinamide D-ribonucleotide <=> NAD+. ATP + Nicotinamide D-ribonucleotide <=> Diphosphate + NAD+ (R00137, EC 2.7.7.1, 2.7.7.18). Catalysed by nicotinate-nucleotide adenylyltransferase: nadD; bifunctional NMN adenylyltransferase/nudix hydrolase: LPW13_17605.
- NAD+ => NADP+. ATP + NAD+ <=> ADP + NADP+ (R00104, EC 2.7.1.23). Catalysed by NAD+ kinase: LPW13_08085.
- NAD+ <=> NADP+. NADPH + NAD+ <=> NADP+ + NADH (R00112, EC 1.6.1.1). Catalysed by NAD(P) transhydrogenase: sthA (LPW13_07820).
- NAD+ <=> NADP+. NADPH + NAD+ + H+ <=> NADP+ + NADH + H+ (R13176, EC 7.1.1.1). Catalysed by proton-translocating NAD(P)+ transhydrogenase subunit alpha: LPW13_01300; proton-translocating NAD(P)+ transhydrogenase subunit beta: pntB (LPW13_01305).
- Nicotinamide D-ribonucleotide <=> Nicotinamide. Nicotinamide D-ribonucleotide + Diphosphate <=> Nicotinamide + 5-Phospho-alpha-D-ribose 1-diphosphate (R01271, EC 2.4.2.12). Catalysed by nicotinamide phosphoribosyltransferase: LPW13_17610.
- Nicotinamide D-ribonucleotide => Nicotinate D-ribonucleotide. Nicotinamide D-ribonucleotide + H2O <=> Nicotinate D-ribonucleotide + Ammonia (R02322, EC 3.5.1.42). Catalysed by nicotinamide-nucleotide amidase: LPW13_03720.
- Nicotinamide D-ribonucleotide => Nicotinamide-beta-riboside. Nicotinamide D-ribonucleotide + H2O <=> Nicotinamide-beta-riboside + Orthophosphate (R02323, EC 3.1.3.5). Catalysed by 5'-nucleotidase: LPW13_06930.

## Compounds on the reference map, across all species
NAD+; NADP+; Pyruvate; Succinate; L-Aspartate; Glycerone phosphate; Fumarate; Nicotinamide; Propanoate; Succinate semialdehyde; Nicotinate; 4-Aminobutanoate; Nicotinamide D-ribonucleotide; Nicotine; Deamino-NAD+; 2,3-Dimethylmaleate; 6-Hydroxynicotinate; (S)-6-Hydroxynicotine; 2,5-Dihydroxypyridine; Nicotinate D-ribonucleotide; 6-Hydroxypseudooxynicotine; Maleic acid; Maleamate; Methylitaconate; 1-Methylnicotinamide; 2-Methyleneglutarate; (R)-6-Hydroxynicotine; 2,6-Dihydroxypyridine; Nicotinamide-beta-riboside; 2,3,6-Trihydroxypyridine; (2R,3S)-2,3-Dimethylmalate; Quinolinate; 6-Oxo-1,4,5,6-tetrahydronicotinate; Nicotinurate; Iminoaspartate; Nicotinate D-ribonucleoside; N1-Methyl-2-pyridone-5-carboxamide; N1-Methyl-4-pyridone-5-carboxamide; 1-Methylpyrrolinium; 2,6-Dihydroxynicotinate; 2,6-Dihydroxypseudooxynicotine; 4-Methylaminobutyrate; 2,6-Dihydroxy-N-methylmyosmine; Blue pigment; 2-Formylglutarate; (R)-Nicotine; (S)-2-(Hydroxymethyl)glutarate; N-Formylmaleamic acid; 4-Oxo-1-(3-pyridyl)-1-butanone; 3-Succinoylpyridine; 6-Hydroxy-3-succinoylpyridine; Pseudooxynicotine; 3,3'-Bipyridine-2,2',5,5',6,6'-hexol; 5-(N-Methyl-4,5-dihydro-1H-pyrrol-2-yl)pyridin-2-ol; N-Methylmyosmine

The pathway described above: Nicotinate and nicotinamide metabolism - Microbulbifer celer
KEGG pathway mcel00760
Class: Metabolism > Metabolism of cofactors and vitamins

## Modules complete in this genome
- NAD biosynthesis, aspartate => quinolinate => NAD (M00115)

## Related pathways
- Citrate cycle (TCA cycle); Alanine, aspartate and glutamate metabolism; Tryptophan metabolism; Pyruvate metabolism; C5-Branched dibasic acid metabolism
